A KEGG organism pathway
Organism: Thermocoleostomius sinensis (Prokaryotes > Bacteria > Cyanobacteriota > Thermocoleostomius)
Projected from a reference pathway through KEGG orthologs, so not all of it need apply to this organism.

## Interactions and regulation (reference wiring, genes placed by orthology)
OXH18_19965 [penP] inhibits beta-Lactam antibiotics.
beta-Lactam antibiotics inhibits OXH18_06740 [mrcA], mrdA and OXH18_10595 [ftsI].
beta-Lactam antibiotics indirectly activates OXH18_13605 [ampG].

## Genes
OXH18_13605: MFS transporter [K08218]
OXH18_19965: class A beta-lactamase-related serine hydrolase [K17836; EC 3.5.2.6]
OXH18_06740: penicillin-binding protein 1A [K05366; EC 2.4.99.28, 3.4.16.4]
mrdA (OXH18_12410): penicillin-binding protein 2 [K05515; EC 3.4.16.4]
mrdA (OXH18_07615): penicillin-binding protein 2 [K05515; EC 3.4.16.4]
OXH18_10595: penicillin-binding protein 2 [K03587; EC 3.4.16.4]

The pathway described above: beta-Lactam resistance - Thermocoleostomius sinensis
KEGG pathway tsin01501
Class: Human Diseases > Drug resistance: antimicrobial

The beta-lactam antibiotics are the most widely used group of antibiotics, which exert their effect by interfering with the structural crosslinking of peptidoglycans in bacterial cell walls. Over the past decades, a rapid increase in the number of beta-lactam-resistant clinical isolates is observed. Bacterial resistance to beta-lactam antibiotics can be achieved by any of the following strategies: producing inactivating enzymes called beta-lactamases, altering the beta-lactam targets of penicillin-binding proteins (PBPs), reducing transport of beta-lactams into the periplasmic space via changes in porins, and using the mechanisms for exclusion of beta-lactams by way of efflux pumps. Resistance may result from intrinsic properties of organisms, through gene mutations, and through plasmid- and transposon-specified genes.
